One subsystem of Path2Models BMID000000142661, a genome-scale metabolic model of Erwinia sp. (strain Ejp617): 2 reactions and 2 genes.
The model assigns no subsystems; reactions are grouped by the KEGG pathway of their KEGG reaction, so a group may be only a fragment of its pathway. Arrows are two-way because the pipeline did not curate directions.

1. L-tyrosine:2-oxoglutarate aminotransferase, EC 2.6.1.1, 2.6.1.5, 2.6.1.57, 2.6.1.9
   2-oxoglutarate + L-tyrosine zwitterion ⇌ 3-(4-hydroxyphenyl)pyruvate + L-glutamate  (intracellular)
   Genes: EJP617_32810 or EJP617_07930
   KEGG R00734

2. L-Tyrosine:oxygen oxidoreductase (deaminating), EC 1.4.3.2
   H(+) + H2O + dioxygen + L-tyrosine zwitterion ⇌ H(+) + NH4(+) + 3-(4-hydroxyphenyl)pyruvate + hydrogen peroxide  (intracellular)
   Genes: EJP617_07930 or EJP617_32810
   KEGG R00729

Subsystem: Isoquinoline alkaloid biosynthesis